# Folate biosynthesis - Hyphococcus flavus
KEGG pathway hfl00790
Organism: Hyphococcus flavus (Prokaryotes > Bacteria > Alphaproteobacteria > Hyphococcus)
Derived from the reference map by orthology, which does not show that the pathway is active here.
Class: Metabolism > Metabolism of cofactors and vitamins

## Tetrahydrofolate biosynthesis, GTP => THF (module M00126, complete in this genome)
(1) GTP => Formamidopyrimidine nucleoside triphosphate. GTP + H2O <=> Formamidopyrimidine nucleoside triphosphate (R00428, EC 3.5.4.16). Catalysed by GTP cyclohydrolase IA: folE (PUV54_12680).
(2) Formamidopyrimidine nucleoside triphosphate => 2,5-Diaminopyrimidine nucleoside triphosphate. Formamidopyrimidine nucleoside triphosphate + H2O <=> 2,5-Diaminopyrimidine nucleoside triphosphate + Formate (R05046, EC 3.5.4.16). Catalysed by GTP cyclohydrolase IA: folE.
(3) 2,5-Diaminopyrimidine nucleoside triphosphate <=> 2,5-Diamino-6-(5'-triphosphoryl-3',4'-trihydroxy-2'-oxopentyl)-amino-4-oxopyrimidine (R05048, EC 3.5.4.16). Catalysed by GTP cyclohydrolase IA: folE.
(4) 2,5-Diamino-6-(5'-triphosphoryl-3',4'-trihydroxy-2'-oxopentyl)-amino-4-oxopyrimidine => 7,8-Dihydroneopterin 3'-triphosphate. 7,8-Dihydroneopterin 3'-triphosphate + H2O <=> 2,5-Diamino-6-(5'-triphosphoryl-3',4'-trihydroxy-2'-oxopentyl)-amino-4-oxopyrimidine (R04639, EC 3.5.4.16). Catalysed by GTP cyclohydrolase IA: folE.
(5) 7,8-Dihydroneopterin 3'-triphosphate => Dihydroneopterin phosphate. Reaction R04638. No gene is listed for this step.
(6) Dihydroneopterin phosphate => 7,8-Dihydroneopterin. Reaction R04621. No gene is listed for this step.
* Alternative to steps 5-6: 7,8-Dihydroneopterin 3'-triphosphate => 7,8-Dihydroneopterin. 7,8-Dihydroneopterin 3'-triphosphate + 3 H2O <=> 7,8-Dihydroneopterin + 3 Orthophosphate (R04620, EC 3.1.3.1). Catalysed by alkaline phosphatase D: PUV54_03800.
(7) 7,8-Dihydroneopterin => 6-(Hydroxymethyl)-7,8-dihydropterin. 7,8-Dihydroneopterin <=> Glycolaldehyde + 6-(Hydroxymethyl)-7,8-dihydropterin (R03504, EC 4.1.2.25). Catalysed by 7,8-dihydroneopterin aldolase/epimerase/oxygenase: folB (PUV54_11600).
(8) 6-(Hydroxymethyl)-7,8-dihydropterin => 6-Hydroxymethyl-7,8-dihydropterin diphosphate. ATP + 6-(Hydroxymethyl)-7,8-dihydropterin <=> AMP + 6-Hydroxymethyl-7,8-dihydropterin diphosphate (R03503, EC 2.7.6.3). Catalysed by 2-amino-4-hydroxy-6-hydroxymethyldihydropteridine diphosphokinase: folK (PUV54_11220).
(9) From the product of step 7: 6-(Hydroxymethyl)-7,8-dihydropterin => Dihydropteroate. 6-(Hydroxymethyl)-7,8-dihydropterin + 4-Aminobenzoate <=> Dihydropteroate + H2O (R03066, EC 2.5.1.15). Catalysed by dihydropteroate synthase: folP (PUV54_04130).
(10) From the product of step 8: 6-Hydroxymethyl-7,8-dihydropterin diphosphate => Dihydropteroate. 6-Hydroxymethyl-7,8-dihydropterin diphosphate + 4-Aminobenzoate <=> Diphosphate + Dihydropteroate (R03067, EC 2.5.1.15). Catalysed by dihydropteroate synthase: folP.
(11) Dihydropteroate => Dihydrofolate. ATP + Dihydropteroate + L-Glutamate <=> ADP + Orthophosphate + Dihydrofolate (R02237, EC 6.3.2.12, 6.3.2.17). Catalysed by dihydrofolate synthase / folylpolyglutamate synthase: PUV54_05165.
(12) Dihydrofolate <=> Tetrahydrofolate. Tetrahydrofolate + NAD+ <=> Dihydrofolate + NADH + H+ (R00936, EC 1.5.1.3). Catalysed by dihydrofolate reductase: PUV54_02530. Alternatively: Tetrahydrofolate + NADP+ <=> Dihydrofolate + NADPH + H+ (R00939, EC 1.5.1.3). Catalysed by dihydrofolate reductase: PUV54_02530.

## PreQ1 biosynthesis, GTP => 7-Aminomethyl-7-deazaguanine (module M00988, complete in this genome)
(1) GTP => Formamidopyrimidine nucleoside triphosphate. Reaction R00428 (folE), as in step 1 of module M00126.
(2) Formamidopyrimidine nucleoside triphosphate => 2,5-Diaminopyrimidine nucleoside triphosphate. Reaction R05046 (folE), as in step 2 of module M00126.
(3) 2,5-Diaminopyrimidine nucleoside triphosphate => 2,5-Diamino-6-(5'-triphosphoryl-3',4'-trihydroxy-2'-oxopentyl)-amino-4-oxopyrimidine. Reaction R05048 (folE), as in step 3 of module M00126.
(4) 2,5-Diamino-6-(5'-triphosphoryl-3',4'-trihydroxy-2'-oxopentyl)-amino-4-oxopyrimidine => 7,8-Dihydroneopterin 3'-triphosphate. Reaction R04639 (folE), as in step 4 of module M00126.
(5) 7,8-Dihydroneopterin 3'-triphosphate => 6-Carboxy-5,6,7,8-tetrahydropterin. 7,8-Dihydroneopterin 3'-triphosphate + H2O <=> 6-Carboxy-5,6,7,8-tetrahydropterin + Acetaldehyde + Triphosphate (R09959, EC 4.1.2.50). Catalysed by 6-pyruvoyltetrahydropterin/6-carboxytetrahydropterin synthase: queD (PUV54_10760).
(6) 6-Carboxy-5,6,7,8-tetrahydropterin => 7-Carboxy-7-carbaguanine. 6-Carboxy-5,6,7,8-tetrahydropterin <=> 7-Carboxy-7-carbaguanine + Ammonia (R10002, EC 4.3.99.3). Catalysed by 7-carboxy-7-deazaguanine synthase: queE (PUV54_10755).
(7) 7-Carboxy-7-carbaguanine => 7-Cyano-7-carbaguanine. 2 ATP + Ammonia + 7-Carboxy-7-carbaguanine <=> 2 AMP + 2 Diphosphate + 7-Cyano-7-carbaguanine (R09978, EC 6.3.4.20). Catalysed by 7-cyano-7-deazaguanine synthase: queC (PUV54_10750).
(8) 7-Cyano-7-carbaguanine => 7-Aminomethyl-7-carbaguanine. 7-Aminomethyl-7-carbaguanine + 2 NADP+ <=> 7-Cyano-7-carbaguanine + 2 NADPH + 2 H+ (R07605, EC 1.7.1.13). Catalysed by 7-cyano-7-deazaguanine reductase: queF (PUV54_09840).

## Molybdenum cofactor biosynthesis, GTP => molybdenum cofactor (module M00880, complete in this genome)
(1) GTP => (8S)-3',8-Cyclo-7,8-dihydroguanosine 5'-triphosphate. GTP + S-Adenosyl-L-methionine + Reduced acceptor <=> (8S)-3',8-Cyclo-7,8-dihydroguanosine 5'-triphosphate + 5'-Deoxyadenosine + L-Methionine + Acceptor (R09394, EC 4.1.99.22). Catalysed by GTP 3',8-cyclase: moaA (PUV54_15450).
(2) (8S)-3',8-Cyclo-7,8-dihydroguanosine 5'-triphosphate => Precursor Z. (8S)-3',8-Cyclo-7,8-dihydroguanosine 5'-triphosphate + H2O <=> Precursor Z + Diphosphate (R11372, EC 4.6.1.17). Catalysed by cyclic pyranopterin monophosphate synthase: moaC (PUV54_15430).
(3) Precursor Z => Molybdopterin. Precursor Z + 2 Thiocarboxy-[sulfur-carrier protein] <=> Molybdopterin + 2 Sulfur-carrier protein (R09395, EC 2.8.1.12). Catalysed by molybdopterin synthase catalytic subunit: PUV54_15440.
(4) Molybdopterin => Adenylated molybdopterin. ATP + Molybdopterin <=> Diphosphate + Adenylated molybdopterin (R09726, EC 2.7.7.75). Catalysed by molybdopterin adenylyltransferase: moaB (PUV54_15435).
(5) Adenylated molybdopterin => Molybdoenzyme molybdenum cofactor. Adenylated molybdopterin + Molybdate <=> Molybdoenzyme molybdenum cofactor + AMP + H2O (R09735, EC 2.10.1.1). Catalysed by molybdopterin molybdotransferase: PUV54_15425.

## Further reactions
* 7,8-Dihydroneopterin 3'-triphosphate => 6-Pyruvoyltetrahydropterin. 7,8-Dihydroneopterin 3'-triphosphate <=> 6-Pyruvoyltetrahydropterin + Triphosphate (R04286, EC 4.2.3.12). Catalysed by 6-pyruvoyltetrahydropterin/6-carboxytetrahydropterin synthase: queD.
* 7,8-Dihydroneopterin => 7,8-Dihydroxanthopterin. 7,8-Dihydroneopterin + Oxygen <=> 7,8-Dihydroxanthopterin + Formate + Glycolaldehyde (R11037, EC 1.13.11.81). Catalysed by 7,8-dihydroneopterin aldolase/epimerase/oxygenase: folB.
* 7,8-Dihydroneopterin <=> 7,8-Dihydromonapterin (R11073, EC 5.1.99.8). Catalysed by 7,8-dihydroneopterin aldolase/epimerase/oxygenase: folB.
* Dihydrofolate <=> Folate. Dihydrofolate + NAD+ <=> Folate + NADH + H+ (R02235, EC 1.5.1.3). Catalysed by dihydrofolate reductase: PUV54_02530.
* Folate => Tetrahydrofolate. Tetrahydrofolate + 2 NAD+ <=> Folate + 2 NADH + 2 H+ (R00937, EC 1.5.1.3). Catalysed by dihydrofolate reductase: PUV54_02530.
* Tetrahydrofolate <=> THF-L-glutamate. ATP + Tetrahydrofolate + L-Glutamate <=> ADP + Orthophosphate + THF-L-glutamate (R00942, EC 6.3.2.17). Catalysed by dihydrofolate synthase / folylpolyglutamate synthase: PUV54_05165.
* Folate => Tetrahydrofolate. Tetrahydrofolate + 2 NADP+ <=> Folate + 2 NADPH + 2 H+ (R00940, EC 1.5.1.3). Catalysed by dihydrofolate reductase: PUV54_02530.
* Dihydrofolate <=> Folate. Dihydrofolate + NADP+ <=> Folate + NADPH + H+ (R02236, EC 1.5.1.3). Catalysed by dihydrofolate reductase: PUV54_02530.
* 4a-Hydroxytetrahydrobiopterin => Dihydrobiopterin. 4a-Hydroxytetrahydrobiopterin <=> Dihydrobiopterin + H2O (R04734, EC 4.2.1.96). Catalysed by 4a-hydroxytetrahydrobiopterin dehydratase: PUV54_02145.
* 7,8-Dihydrobiopterin => Tetrahydrobiopterin. Tetrahydrobiopterin + NADP+ <=> 7,8-Dihydrobiopterin + NADPH + H+ (R11765, EC 1.5.1.3). Catalysed by dihydrofolate reductase: PUV54_02530.
* Molybdoenzyme molybdenum cofactor => Guanylyl molybdenum cofactor. Molybdoenzyme molybdenum cofactor + GTP <=> Guanylyl molybdenum cofactor + Diphosphate (R11581, EC 2.7.7.77). Catalysed by molybdenum cofactor guanylyltransferase: PUV54_15420.
* Molybdoenzyme molybdenum cofactor => Cytidylyl molybdenum cofactor. Molybdoenzyme molybdenum cofactor + CTP <=> Cytidylyl molybdenum cofactor + Diphosphate (R11582, EC 2.7.7.76). Catalysed by molybdenum cofactor cytidylyltransferase: PUV54_10890.
* Chorismate => 4-Amino-4-deoxychorismate. Chorismate + L-Glutamine <=> 4-Amino-4-deoxychorismate + L-Glutamate (R01716, EC 2.6.1.85). Catalysed by para-aminobenzoate synthetase component I: PUV54_08245.
* THF-polyglutamate <=> THF-polyglutamate. ATP + THF-polyglutamate(n) + L-Glutamate <=> ADP + Orthophosphate + THF-polyglutamate(n+1) (R04241, EC 6.3.2.17). Catalysed by dihydrofolate synthase / folylpolyglutamate synthase: PUV54_05165.

## Modules complete in this genome
* Tetrahydrofolate biosynthesis, GTP => THF (M00126)
* Molybdenum cofactor biosynthesis, GTP => molybdenum cofactor (M00880)
* PreQ1 biosynthesis, GTP => 7-Aminomethyl-7-deazaguanine (M00988)
